Molybdopterin biosynthesis in Micromonospora chersina

Class: Cofactor biosynthesis. Proteins placed by automatic annotation (unreviewed entries).

Member: molybdopterin molybdotransferase (EC 2.10.1.1). Genes: GA0070603_3307 (A0A1C6V7T2), GA0070603_4043 (A0A1C6VHN0)
  adenylyl-molybdopterin + molybdate = Mo-molybdopterin + AMP + H(+) [RHEA:35047]
Member: GTP 3',8-cyclase (EC 4.1.99.22). Genes: moaA (GA0070603_4055, A0A1C6VI03)
  GTP + AH2 + S-adenosyl-L-methionine = (8S)-3',8-cyclo-7,8-dihydroguanosine 5'-triphosphate + 5'-deoxyadenosine + L-methionine + A + H(+) [RHEA:49576]
Member: cyclic pyranopterin monophosphate synthase (EC 4.6.1.17). Genes: moaC (GA0070603_4041, A0A1C6VHL2)
  (8S)-3',8-cyclo-7,8-dihydroguanosine 5'-triphosphate = cyclic pyranopterin phosphate + diphosphate [RHEA:49580]
